Menaquinone biosynthesis in Vaginimicrobium propionicum Marseille-P3275T

Genome GCF_900155645.1 (Actinomycetota); 8 of 12 orthologous groups present.

- MenF, Isochorismate synthase (COG1169; EC 5.4.4.2): CZ356_RS05565 (WP_076389056.1, 415 aa)
- MenD, 2-succinyl-5-enolpyruvyl-6-hydroxy-3-cyclohexene-1-carboxylate synthase (COG1165; EC 2.2.1.9): CZ356_RS04950 (WP_076388965.1, 522 aa)
- MenH, 2-succinyl-6-hydroxy-2,4-cyclohexadiene-1-carboxylate synthase (COG0596; EC 4.2.99.20): CZ356_RS01455 (WP_076388101.1, 370 aa), CZ356_RS01750 (WP_076388196.1, 266 aa), CZ356_RS06970 (WP_076389268.1, 218 aa)
- MenE/FadK, O-succinylbenzoic acid-CoA ligase (COG0318; EC 6.2.1.26): CZ356_RS00365 (WP_076387740.1, 564 aa), CZ356_RS04965 (WP_162272868.1, 357 aa)
- MenB, 1,4-dihydroxy-2-naphthoyl-CoA synthase (COG0447; EC 4.1.3.36): CZ356_RS08020 (WP_076389435.1, 298 aa)
- FadM, 1,4-dihydroxy-2-naphthoyl-CoA hydrolase (COG0824; EC 3.1.2.28): CZ356_RS03835 (WP_076388780.1, 298 aa)
- MenA, 1,4-dihydroxy-2-naphthoate polyprenyltransferase (COG1575; EC 2.5.1.74): CZ356_RS04960 (WP_076388967.1, 292 aa)
- Add, 6-amino-6-deoxyfutalosine deaminase (COG1816; EC 3.5.4.40): CZ356_RS05770 (WP_076389085.1, 344 aa)
Not found in this genome: MenC (COG1441), MqnA (COG1427), MtnN (COG0775), MqnD (COG2107)
